Organism: Bifidobacterium oedipodis. Proteins placed by automatic annotation (unreviewed entries).

Member: aldose 1-epimerase (EC 5.1.3.3). Genes: G1C95_1611 (A0A7Y0EQ83)
  alpha-D-glucose = beta-D-glucose [RHEA:10264]

Pathway: hexose metabolism (carbohydrate metabolism) in Bifidobacterium oedipodis.
